Organism: 'Catharanthus roseus' aster yellows phytoplasma. Proteins placed by automatic annotation (unreviewed entries).

Member: tRNA uracil 4-sulfurtransferase (EC 2.8.1.4). Genes: thiI (EXT02_02400, A0A4P6MDI3)
  [ThiI sulfur-carrier protein]-S-sulfanyl-L-cysteine + a uridine in tRNA + 2 reduced [2Fe-2S]-[ferredoxin] + ATP + H(+) = [ThiI sulfur-carrier protein]-L-cysteine + a 4-thiouridine in tRNA + 2 oxidized [2Fe-2S]-[ferredoxin] + AMP + diphosphate [RHEA:24176]
  [ThiS sulfur-carrier protein]-C-terminal Gly-Gly-AMP + S-sulfanyl-L-cysteinyl-[cysteine desulfurase] + AH2 = [ThiS sulfur-carrier protein]-C-terminal-Gly-aminoethanethioate + L-cysteinyl-[cysteine desulfurase] + A + AMP + 2 H(+) [RHEA:43340]

Pathway: thiamine diphosphate biosynthesis (cofactor biosynthesis) in 'Catharanthus roseus' aster yellows phytoplasma.
